# Nicotinate and nicotinamide metabolism - Pollicipes pollicipes (gooseneck barnacle)
KEGG pathway ppoi00760
Organism: Pollicipes pollicipes (gooseneck barnacle) (Eukaryotes > Animals > other Arthropods > Crustaceans)
Derived from the reference map by orthology, which does not show that the pathway is active here.
Class: Metabolism > Metabolism of cofactors and vitamins

NAD biosynthesis, aspartate => quinolinate => NAD (module M00115, partly present)
1. L-Aspartate => Iminoaspartate. L-Aspartate + NAD+ <=> Iminoaspartate + NADH + H+ (R07410, EC 1.4.1.21). Catalysed by aspartate dehydrogenase: 119109680, 119110711. Alternatively: L-Aspartate + NADP+ <=> Iminoaspartate + NADPH + H+ (R07407, EC 1.4.1.21). Catalysed by aspartate dehydrogenase: 119109680, 119110711.
2. Iminoaspartate => Quinolinate. Reaction R04292. No gene is listed for this step.
3. Quinolinate => Nicotinate D-ribonucleotide. Reaction R03348. No gene is listed for this step.
4. Nicotinate D-ribonucleotide <=> Deamino-NAD+. ATP + Nicotinate D-ribonucleotide <=> Diphosphate + Deamino-NAD+ (R03005, EC 2.7.7.1, 2.7.7.18). Catalysed by nicotinamide mononucleotide adenylyltransferase: Nmnat (119111604).
5. Deamino-NAD+ => NAD+. ATP + Deamino-NAD+ + L-Glutamine + H2O <=> AMP + Diphosphate + NAD+ + L-Glutamate (R00257, EC 6.3.5.1). Catalysed by NAD+ synthase (glutamine-hydrolysing): Nadsyn (119107144).

Further reactions
* Nicotinate D-ribonucleotide <=> Nicotinate. Nicotinate D-ribonucleotide + Diphosphate + ADP + Orthophosphate <=> Nicotinate + 5-Phospho-alpha-D-ribose 1-diphosphate + ATP + H2O + H+ (R01724, EC 6.3.4.21). Catalysed by nicotinate phosphoribosyltransferase: Naprt (119102206).
* Nicotinate D-ribonucleotide => Nicotinate D-ribonucleoside. Nicotinate D-ribonucleotide + H2O <=> Nicotinate D-ribonucleoside + Orthophosphate (R03346, EC 3.1.3.5). Catalysed by 5'-nucleotidase: 119099105, 119099109, Nt5b (119111909); 5'-nucleotidase: 119094971, 119098061, 119098738, 119099017, 119101514, 119106797, 119109482, 119113633, 119113912, 119114168.
* Nicotinate D-ribonucleoside => Nicotinate D-ribonucleotide. Nicotinate D-ribonucleotide + ADP <=> Nicotinate D-ribonucleoside + ATP (R03347, EC 2.7.1.173). Catalysed by nicotinamide/nicotinate riboside kinase: 119113914, 119114048.
* Deamino-NAD+ => Nicotinate D-ribonucleotide. Deamino-NAD+ + H2O <=> AMP + Nicotinate D-ribonucleotide (R03004, EC 3.6.1.9). Catalysed by ectonucleotide pyrophosphatase/phosphodiesterase family member 1/3: 119097775, 119099741, 119101849.
* NAD+ => Nicotinamide. NAD+ + H2O <=> Nicotinamide + ADP-ribose (R00102, EC 3.2.2.6). Catalysed by NAD(+) hydrolase SARM1: 119098696.
* NAD+ => Nicotinamide D-ribonucleotide. NAD+ + H2O <=> AMP + Nicotinamide D-ribonucleotide (R00103, EC 3.6.1.9). Catalysed by ectonucleotide pyrophosphatase/phosphodiesterase family member 1/3: 119097775, 119099741, 119101849.
* Nicotinamide D-ribonucleotide <=> NAD+. ATP + Nicotinamide D-ribonucleotide <=> Diphosphate + NAD+ (R00137, EC 2.7.7.1, 2.7.7.18). Catalysed by nicotinamide mononucleotide adenylyltransferase: Nmnat.
* NAD+ => NADP+. ATP + NAD+ <=> ADP + NADP+ (R00104, EC 2.7.1.23). Catalysed by NAD+ kinase: 119096965, 119100993, 119100997, 119101516, 119109084.
* NAD+ => Nicotinamide. NAD+ + Histone N6-acetyl-L-lysine + H2O <=> Nicotinamide + Histone-L-lysine + O-Acetyl-ADP-ribose + H+ (R10633, EC 2.3.1.286). Catalysed by NAD-dependent protein deacetylase sirtuin 1: Sirt1 (119091712); NAD-dependent protein deacetylase sirtuin 2: Sirt2 (119113275); NAD-dependent protein deacetylase/lipoamidase sirtuin 4: 119098637; NAD-dependent protein deacetylase sirtuin 5: 119110061, 119110276; NAD-dependent protein deacetylase sirtuin 7: 119095195.
* NAD+ => Nicotinamide. NAD+ + Protein N6-acetyl-L-lysine + H2O <=> Nicotinamide + Protein lysine + O-Acetyl-ADP-ribose + H+ (R10634, EC 2.3.1.286). Catalysed by NAD-dependent protein deacetylase sirtuin 1: Sirt1; NAD-dependent protein deacetylase sirtuin 2: Sirt2; NAD-dependent protein deacetylase/lipoamidase sirtuin 4: 119098637; NAD-dependent protein deacetylase sirtuin 5: 119110061, 119110276; NAD-dependent protein deacetylase sirtuin 7: 119095195.
* NAD+ <=> NADP+. NADPH + NAD+ + H+ <=> NADP+ + NADH + H+ (R13176, EC 7.1.1.1). Catalysed by proton-translocating NAD(P)+ transhydrogenase: 119099909.
* Nicotinamide D-ribonucleotide => Nicotinamide-beta-riboside. Nicotinamide D-ribonucleotide + H2O <=> Nicotinamide-beta-riboside + Orthophosphate (R02323, EC 3.1.3.5). Catalysed by 5'-nucleotidase: 119099105, 119099109, Nt5b; 5'-nucleotidase: 119094971, 119098061, 119098738, 119099017, 119101514, 119106797, 119109482, 119113633, 119113912, 119114168.
* Nicotinamide-beta-riboside => Nicotinamide D-ribonucleotide. ATP + Nicotinamide-beta-riboside <=> ADP + Nicotinamide D-ribonucleotide (R02324, EC 2.7.1.22). Catalysed by nicotinamide/nicotinate riboside kinase: 119113914, 119114048.
